Protoheme biosynthesis in Saccharopolyspora hirsuta

Class: Porphyrin-containing compound metabolism. Proteins placed by automatic annotation (unreviewed entries).

Member: coproporphyrinogen III oxidase (coproporphyrin-forming) (EC 1.3.3.15). Genes: hemG (F1721_23135, A0A5M7BM33)
  coproporphyrinogen III + 3 O2 = coproporphyrin III + 3 H2O2 [RHEA:43436]
Member: coproporphyrin ferrochelatase (EC 4.99.1.9). Genes: cpfC (F1721_12470, A0A5M7C4F6)
  Fe-coproporphyrin III + 2 H(+) = coproporphyrin III + Fe(2+) [RHEA:49572]
